DNA replication in Edolisoma coerulescens

Class: Genetic information processing. Proteins placed by automatic annotation (unreviewed entries).

Member: ribonucleoside-diphosphate reductase (EC 1.17.4.1). Genes: Rrm1_1 (EDOCOE_R13077, A0A7K9NJU8)
  a 2'-deoxyribonucleoside 5'-diphosphate + [thioredoxin]-disulfide + H2O = a ribonucleoside 5'-diphosphate + [thioredoxin]-dithiol [RHEA:23252]
